Amino acid metabolism > biosynthesis > glutamate family > glutamate-derived amino acids > proline > main pathway
Lonicera japonica, MapMan bin assignment (PLAZA 5.0)

Identifier: 4.1.1.1.4.1
Parent bin: Amino acid metabolism > biosynthesis > glutamate family > glutamate-derived amino acids > proline
Child terms with annotated genes: Amino acid metabolism > biosynthesis > glutamate family > glutamate-derived amino acids > proline > main pathway > pyrroline-5-carboxylate synthetase (4); Amino acid metabolism > biosynthesis > glutamate family > glutamate-derived amino acids > proline > main pathway > pyrroline-5-carboxylate reductase (2)

Amino acid metabolism > biosynthesis > glutamate family > glutamate-derived amino acids > proline > main pathway > pyrroline-5-carboxylate synthetase (4):
- Lj2C88T11
- Lj3C963T11
- Lj8A78T46
- Lj8C78T4

Amino acid metabolism > biosynthesis > glutamate family > glutamate-derived amino acids > proline > main pathway > pyrroline-5-carboxylate reductase (2):
- Lj2A394G34
- Lj1A1105T22
